ecModel_batch_curated (Yeast-Species-GEMs, ec_Lachancea_fermentati_GEM), a genome-scale metabolic model of Lachancea fermentati: subsystems with one or two reactions

- FMN + H2O -> phosphate + riboflavin in the extracellular. acid phosphatase (secreted) (EC 3.1.3.2), encoded by A0A1G4M750_LACFM or A0A1G4MLA1_LACFM or A0A1G4MD04_LACFM.
Subsystem: Cell cycle - yeast

- ATP + bicarbonate + urea -> ADP + H+ + phosphate + urea-1-carboxylic acid in the cytoplasm. urea carboxylase (EC 3.5.1.54, 6.3.4.6), encoded by A0A1G4MI39_LACFM or A0A1G4MI18_LACFM.
- 3 H+ + H2O + urea-1-carboxylic acid -> 2 ammonium + 2 CO2 in the cytoplasm. allophanate hydrolase (EC 3.5.1.54, 6.3.4.6), encoded by A0A1G4MI39_LACFM or A0A1G4MI18_LACFM.
Subsystem: Atrazine degradation

- beta-D-mannosyldiacetylchitobiosyldiphosphodolichol + GDP-alpha-D-mannose -> alpha-D-mannosyl-beta-D-mannosyldiacetylchitobiosyldiphosphodolichol + GDP + H+ in the Golgi. alpha 1,2-mannosyltransferase (EC 2.4.1.-), encoded by A0A1G4ME67_LACFM or A0A1G4MH14_LACFM or A0A1G4MII5_LACFM or A0A1G4MDX4_LACFM or A0A1G4MI61_LACFM or A0A1G4MI57_LACFM or A0A1G4MI79_LACFM.
- GDP-alpha-D-mannose + N,N'-diacetylchitobiosyldiphosphodolichol -> beta-D-mannosyldiacetylchitobiosyldiphosphodolichol + GDP in the cytoplasm. beta-1,4 mannosyltransferase (EC 2.4.1.142), encoded by A0A1G4MC73_LACFM.
Subsystem: Various types of N-glycan biosynthesis

- beta-D-mannosyldiacetylchitobiosyldiphosphodolichol + GDP-alpha-D-mannose -> alpha-D-mannosyl-beta-D-mannosyldiacetylchitobiosyldiphosphodolichol + GDP + H+ in the Golgi. alpha 1,2-mannosyltransferase (EC 2.4.1.-), encoded by A0A1G4ME67_LACFM or A0A1G4MH14_LACFM or A0A1G4MII5_LACFM or A0A1G4MDX4_LACFM or A0A1G4MI61_LACFM or A0A1G4MI57_LACFM or A0A1G4MI79_LACFM.
- dolichyl D-mannosyl phosphate -> dolichyl phosphate + H+ + mannan in the endoplasmic reticulum. dolichyl-phosphate-mannose--protein mannosyltransferase (EC 2.4.1.109), encoded by (A0A1G4M7F8_LACFM and A0A1G4MDC5_LACFM) or (A0A1G4MCF5_LACFM and A0A1G4MDC5_LACFM) or A0A1G4M7F8_LACFM or A0A1G4MCF5_LACFM or A0A1G4MDC5_LACFM or A0A1G4M680_LACFM.
Subsystem: Other types of O-glycan biosynthesis

- GDP-alpha-D-mannose + N,N'-diacetylchitobiosyldiphosphodolichol -> beta-D-mannosyldiacetylchitobiosyldiphosphodolichol + GDP in the cytoplasm. beta-1,4 mannosyltransferase (EC 2.4.1.142), encoded by A0A1G4MC73_LACFM.
- CTP + dolichol -> CDP + dolichyl phosphate + H+ in the cytoplasm. dolichol kinase (EC 2.7.1.108), encoded by A0A1G4ML40_LACFM.
Subsystem: N-Glycan biosynthesis

- dolichyl D-mannosyl phosphate -> dolichyl phosphate + H+ + mannan in the endoplasmic reticulum. dolichyl-phosphate-mannose--protein mannosyltransferase (EC 2.4.1.109), encoded by (A0A1G4M7F8_LACFM and A0A1G4MDC5_LACFM) or (A0A1G4MCF5_LACFM and A0A1G4MDC5_LACFM) or A0A1G4M7F8_LACFM or A0A1G4MCF5_LACFM or A0A1G4MDC5_LACFM or A0A1G4M680_LACFM.
Subsystem: Mannose type O-glycan biosynthesis

- ATP + L-glutamate -> ADP + L-gamma-glutamyl phosphate in the cytoplasm. glutamate 5-kinase (EC 2.7.2.11), encoded by A0A1G4MFX4_LACFM.
- H+ + L-gamma-glutamyl phosphate + NADPH -> L-glutamic 5-semialdehyde + NADP(+) + phosphate in the cytoplasm. glutamate-5-semialdehyde dehydrogenase (EC 1.2.1.41), encoded by A0A1G4MC04_LACFM.
Subsystem: Carbapenem biosynthesis

- H+ + L-glutamate + 3.6075e-05 prot_A0A1G4MIR8 -> CO2 + gamma-aminobutyrate in the cytoplasm. glutamate decarboxylase (No1), encoded by A0A1G4MIR8_LACFM.
- H2O + L-glutamate + NAD + 1.1574e-05 prot_A0A1G4MJJ1 -> 2-oxoglutarate + ammonium + H+ + NADH in the cytoplasm. glutamate dehydrogenase (NAD) (No1), encoded by A0A1G4MJJ1_LACFM.
Subsystem: Taurine and hypotaurine metabolism